# Multi-process regulation > circadian clock system > morning element regulation > activation factor (TCP20)

Organism: Triticum aestivum
Source: MapMan bin assignment (PLAZA 5.0)

Genes assigned to this bin (3):
- LOC123072055 (transcription factor TCP20)
- LOC123063147 (transcription factor TCP20)
- LOC123080340 (transcription factor TCP20)

Identifier: 27.1.5.2
Parent bin: Multi-process regulation > circadian clock system > morning element regulation
